Naphthalene degradation - Caulobacter henricii
KEGG pathway chq00626
Organism: Caulobacter henricii (Prokaryotes > Bacteria > Alphaproteobacteria > Caulobacter)
Genes are placed on KEGG's reference pathway by orthology. The organism may not use every step.
Class: Metabolism > Xenobiotics biodegradation and metabolism

[Reactions]
  1-Hydroxymethylnaphthalene => 1-Naphthaldehyde. 1-Hydroxymethylnaphthalene + NAD+ <=> 1-Naphthaldehyde + NADH + H+ (R06917, EC 1.1.1.1). Catalysed by S-(hydroxymethyl)glutathione dehydrogenase / alcohol dehydrogenase: AQ619_05240, AQ619_13630.
  (2-Naphthyl)methanol => 2-Naphthaldehyde. (2-Naphthyl)methanol + NAD+ <=> 2-Naphthaldehyde + NADH + H+ (R06927, EC 1.1.1.1). Catalysed by S-(hydroxymethyl)glutathione dehydrogenase / alcohol dehydrogenase: AQ619_05240, AQ619_13630.
